LPS O-antigen biosynthesis in Vreelandella azerica

Class: Bacterial outer membrane biogenesis. Proteins placed by automatic annotation (unreviewed entries).

Member: dTDP-4-dehydrorhamnose reductase (EC 1.1.1.133). Genes: rfbD (HLB35_07610, A0A7Y3TWW5)
  dTDP-beta-L-rhamnose + NADP(+) = dTDP-4-dehydro-beta-L-rhamnose + NADPH + H(+) [RHEA:21796]
